N(7)-methylguanine-tRNA biosynthesis in Rhodobacter xanthinilyticus

Class: tRNA modification. Proteins placed by automatic annotation (unreviewed entries).

Member: tRNA (guanine(46)-N(7))-methyltransferase (EC 2.1.1.33). Genes: trmB (LPB142_12390, A0A1D9MGP7)
  guanosine(46) in tRNA + S-adenosyl-L-methionine = N(7)-methylguanosine(46) in tRNA + S-adenosyl-L-homocysteine [RHEA:42708]
